Organism: Neptunomonas concharum. Proteins placed by automatic annotation (unreviewed entries).

Sub-pathway: (S)-ureidoglycolate from allantoate (aminidohydrolase route)
Step 1 of 1: allantoicase (EC 3.5.3.4). Genes: alc (F0U83_10620, A0A5P1RBY3)
  allantoate + H2O = (S)-ureidoglycolate + urea [RHEA:11016]

Not placed at a step:
Member: ureidoglycolate lyase (EC 4.3.2.3). Genes: allA (F0U83_10625, A0A5P1RBV1)
  (S)-ureidoglycolate = urea + glyoxylate [RHEA:11304]

Pathway: (S)-allantoin degradation (nitrogen metabolism) in Neptunomonas concharum.
